One subsystem of EMBL GEMs Aeromonas salmonicida subsp salmonicida A449, a genome-scale metabolic model of Aeromonas salmonicida subsp salmonicida A449: 15 reactions and 23 genes.
The model file names no subsystems; reactions are grouped by the subsystem or pathway that their identifiers have in BiGG, VMH, KEGG or MetaCyc, so a group may be only a fragment of its pathway.

reaction | equation | compartment | EC | gene rule | PMID
Aspartate kinase | L-Aspartate + ATP ⇌ 4-Phospho-L-aspartate + ADP | cytosol | 2.7.2.4 | WP_005310462.1 or WP_005315763.1 or WP_011898972.1 or WP_043774010.1 | -
Aspartate-semialdehyde dehydrogenase | L-Aspartate 4-semialdehyde + NADP+ + Phosphate ⇌ 4-Phospho-L-aspartate + H+ + NADPH | cytosol | 1.2.1.11 | WP_005310564.1 or WP_005310917.1 | -
L-allo-threonine dehydrogenase | L-Allo-threonine + NADP+ ⇌ L-2-Amino-3-oxobutanoate + H+ + NADPH | cytosol | 1.1.1.381 | ONZ54_RS06050 [WP_005317251_1] or WP_034282173.1 | -
Homoserine dehydrogenase (NADPH) | L-Homoserine + NADP+ ⇌ L-Aspartate 4-semialdehyde + H+ + NADPH | cytosol | 1.1.1.3 | WP_011898972.1 or WP_043774010.1 | -
Dihydrodipicolinate synthase | L-Aspartate 4-semialdehyde + Pyruvate → 2,3-Dihydrodipicolinate + H+ + 2 H2O | cytosol | - | WP_005311612.1 or dapA [WP_005314009_1] | -
Dihydrodipicolinate reductase (NADPH) | 2,3-Dihydrodipicolinate + H+ + NADPH → NADP+ + 2,3,4,5-Tetrahydrodipicolinate | cytosol | 1.3.1.26 | WP_005314633.1 | -
Tetrahydrodipicolinate succinylase | H2O + Succinyl-CoA + 2,3,4,5-Tetrahydrodipicolinate → CoA + N-Succinyl-2-L-amino-6-oxoheptanedioate | cytosol | 2.3.1.117 | dapD [WP_005312067_1] or WP_005316254.1 | -
Succinyldiaminopimelate transaminase | 2-Oxoglutarate + N-Succinyl-LL-2,6-diaminoheptanedioate ⇌ L-Glutamate + N-Succinyl-2-L-amino-6-oxoheptanedioate | cytosol | 2.6.1.17 | WP_005310025.1 or WP_005317101.1 | -
Homoserine kinase | ATP + L-Homoserine → ADP + H+ + O-Phospho-L-homoserine | cytosol | 2.7.1.39 | WP_011898971.1 | -
Threonine synthase | H2O + O-Phospho-L-homoserine → Phosphate + L-Threonine | cytosol | 4.2.3.1 | WP_011898331.1 or WP_011898970.1 | -
Phospho-L-threonine phosphatase (periplasmic) | H2O + L-Threonine O-3-phosphate → Phosphate + L-Threonine | periplasm | 3.1.3 | WP_085941526.1 | -
Succinyl-diaminopimelate desuccinylase | H2O + N-Succinyl-LL-2,6-diaminoheptanedioate → LL-2,6-Diaminoheptanedioate + Succinate | cytosol | 3.5.1.18 | WP_005312969.1 | -
Diaminopimelate epimerase | LL-2,6-Diaminoheptanedioate ⇌ Meso-2,6-Diaminoheptanedioate | cytosol | 5.1.1.7 | WP_011899114.1 | -
Diaminopimelate decarboxylase | Meso-2,6-Diaminoheptanedioate + H+ → CO2 + L-Lysine | cytosol | 4.1.1.20 | lysA [WP_005316164_1] | -
Lysine decarboxylase | H+ + L-Lysine → 1,5-Diaminopentane + CO2 | cytosol | 4.1.1.18 | ONZ54_RS16670 [WP_005312101_1] | -

Subsystem: Threonine and Lysine Metabolism